3-deoxy-D-manno-octulosonate biosynthesis in Pedobacter frigidisoli

Class: Carbohydrate biosynthesis. Proteins placed by automatic annotation (unreviewed entries).

Sub-pathway: 3-deoxy-D-manno-octulosonate from D-ribulose 5-phosphate
Step 2 of 3: 3-deoxy-8-phosphooctulonate synthase (EC 2.5.1.55). Genes: EZ449_03915 (A0A4R0P8C7)
  D-arabinose 5-phosphate + phosphoenolpyruvate + H2O = 3-deoxy-alpha-D-manno-2-octulosonate-8-phosphate + phosphate [RHEA:14053]
